MapMan bin: Carbohydrate metabolism > starch metabolism > degradation > hydrolysis and phosphorolysis > amylase activities > alpha amylase
Species: Lotus japonicus
Database: MapMan bin assignment (PLAZA 5.0)
Identifier: 3.2.3.3.1.1
Parent bin: Carbohydrate metabolism > starch metabolism > degradation > hydrolysis and phosphorolysis > amylase activities

Genes assigned to this bin (6):
Lj1g0023223 Lj2g0003595 Lj4g0022586 Lj5g0018308 Lj5g0018957 Lj5g0026674
